Organism: Pelobacter propionicus DSM 2379. Proteins placed by automatic annotation (unreviewed entries).

Sub-pathway: L-threonine from L-aspartate
Step 1 of 5: aspartate kinase (EC 2.7.2.4). Genes: Ppro_2262 (A1AR99)
  L-aspartate + ATP = 4-phospho-L-aspartate + ADP [RHEA:23776]
Step 2 of 5: aspartate-semialdehyde dehydrogenase (EC 1.2.1.11). Genes: Ppro_0046 (A1AK16)
  L-aspartate 4-semialdehyde + phosphate + NADP(+) = 4-phospho-L-aspartate + NADPH + H(+) [RHEA:24284]
Step 3 of 5: homoserine dehydrogenase (EC 1.1.1.3). Genes: Ppro_1294 (A1ANJ4)
  L-homoserine + NADP(+) = L-aspartate 4-semialdehyde + NADPH + H(+) [RHEA:15761]
Step 5 of 5: threonine synthase (EC 4.2.3.1). Genes: Ppro_2395 (A1ARN1)
  O-phospho-L-homoserine + H2O = L-threonine + phosphate [RHEA:10840]

Pathway: L-threonine biosynthesis (amino-acid biosynthesis) in Pelobacter propionicus DSM 2379.
